Fatty acids biosynthesis in Glaciihabitans INWT7

Genome GCF_014217685.1 (Actinomycetota); 10 of 15 orthologous groups present.

- AccB, Biotin carboxyl carrier protein (COG0511): F1C58_RS08925 (WP_185200787.1, 243 aa)
- FabD, Malonyl CoA-acyl carrier protein transacylase (COG0331; EC 2.3.1.39): F1C58_RS08830 (WP_185200771.1, 305 aa)
  holo-[ACP] + malonyl-CoA = malonyl-[ACP] + CoA
- FabH, 3-oxoacyl-[acyl-carrier-protein] synthase III (COG0332; EC 2.3.1.41;EC 2.3.1.180): F1C58_RS08835 (WP_185200772.1, 334 aa), F1C58_RS12725 (WP_185201451.1, 334 aa)
  a fatty acyl-[ACP] + malonyl-[ACP] + H(+) = a 3-oxoacyl-[ACP] + holo-[ACP] + CO2; malonyl-[ACP] + acetyl-CoA + H(+) = 3-oxobutanoyl-[ACP] + CO2 + CoA
- FabG, 3-oxoacyl-[acyl-carrier-protein] reductase (COG1028; EC 1.1.1.100): F1C58_RS00570 (WP_185202134.1, 266 aa), F1C58_RS00645 (WP_185202145.1, 678 aa), F1C58_RS01550 (WP_185202292.1, 298 aa), F1C58_RS02050 (WP_185202374.1, 259 aa), F1C58_RS03365 (WP_185202607.1, 262 aa), F1C58_RS03605 (WP_185202671.1, 262 aa), F1C58_RS04255 (WP_219732032.1, 251 aa), F1C58_RS04815 (WP_185203045.1, 254 aa), F1C58_RS04985 (WP_185203091.1, 266 aa), F1C58_RS07040 (WP_185203705.1, 254 aa), F1C58_RS07765 (WP_185203831.1, 240 aa), F1C58_RS09445 (WP_255461052.1, 489 aa), F1C58_RS09470 (WP_185200882.1, 251 aa), F1C58_RS09580 (WP_185200902.1, 244 aa), F1C58_RS09590 (WP_185200904.1, 248 aa), F1C58_RS11500 (WP_185201243.1, 244 aa), F1C58_RS12565 (WP_185201427.1, 255 aa), F1C58_RS13075 (WP_185201509.1, 247 aa), F1C58_RS16315 (WP_255461404.1, 122 aa)
  a (3R)-hydroxyacyl-[ACP] + NADP(+) = a 3-oxoacyl-[ACP] + NADPH + H(+)
- FabB, 3-oxoacyl-[acyl-carrier-protein] synthase (COG0304; EC 2.3.1.41): F1C58_RS08845 (WP_185200774.1, 411 aa)
  a fatty acyl-[ACP] + malonyl-[ACP] + H(+) = a 3-oxoacyl-[ACP] + holo-[ACP] + CO2
- PaaJ, Acetyl-CoA acetyltransferase (COG0183; EC 2.3.1.9): F1C58_RS01005 (WP_255461189.1, 404 aa), F1C58_RS08510 (WP_185200716.1, 400 aa), F1C58_RS11565 (WP_185201255.1, 389 aa)
  2 acetyl-CoA = acetoacetyl-CoA + CoA
- FadB, 3-hydroxyacyl-CoA dehydrogenase (COG1250; EC 1.1.1.35): F1C58_RS08515 (WP_185200717.1, 712 aa)
  a (3S)-3-hydroxyacyl-CoA + NAD(+) = a 3-oxoacyl-CoA + NADH + H(+)
- CaiD, Enoyl-CoA hydratase/carnithine racemase (COG1024; EC 4.2.1.17;EC 4.2.1.149): F1C58_RS05235 (WP_185203176.1, 266 aa), F1C58_RS08515 (WP_185200717.1, 712 aa), F1C58_RS10030 (WP_185200975.1, 260 aa), F1C58_RS10045 (WP_185200978.1, 258 aa), F1C58_RS10055 (WP_185200980.1, 371 aa), F1C58_RS16400 (WP_185204340.1, 266 aa)
  (1) a 4-saturated-(3S)-3-hydroxyacyl-CoA = a (3E)-enoyl-CoA + H2O. (2) a (3S)-3-hydroxyacyl-CoA = a (2E)-enoyl-CoA + H2O; (R)-carnitinyl-CoA = crotonobetainyl-CoA + H2O
- CaiA, Acyl-CoA dehydrogenase (COG1960; EC 1.3.99.-): F1C58_RS00235 (WP_185202073.1, 394 aa), F1C58_RS02540 (WP_219732020.1, 344 aa), F1C58_RS03105 (WP_185203962.1, 407 aa), F1C58_RS05990 (WP_185203418.1, 386 aa), F1C58_RS09230 (WP_185200837.1, 598 aa), F1C58_RS09495 (WP_185200886.1, 400 aa), F1C58_RS10060 (WP_185200981.1, 378 aa), F1C58_RS10205 (WP_185201008.1, 388 aa), F1C58_RS13080 (WP_185201510.1, 398 aa), F1C58_RS14870 (WP_185201821.1, 690 aa)
- AcpP, Acyl carrier protein (COG0236): F1C58_RS08840 (WP_185200773.1, 82 aa)
Not found in this genome: AccA (COG0825), AccC (COG0439), AccD (COG0777), FabA (COG0764), FabI (COG0623)
